ROS detoxification in Virgibacillus massiliensis Vm 5
Subsystem of AGORA2 Virgibacillus massiliensis Vm 5, a genome-scale metabolic model of Virgibacillus massiliensis Vm 5, version 2.01. It holds 3 reactions and 16 genes.

reaction | equation | compartment | EC | gene rule | PMID
Superoxide Dismutase | 2 H+ + 2 superoxide -> Hydrogen peroxide + O2 | cytosol | 1.15.1.1 | (BN990_RS09310 or BN990_RS13580) or BN990_RS09870 or (BN990_RS07235 or BN990_RS14880 or BN990_RS02160) | -
hydrogen peroxide reductase (thioredoxin) | Hydrogen peroxide + Reduced thioredoxin -> 2 H2O + Oxidized thioredoxin | cytosol | 1.11.1.7 | BN990_RS08085 or BN990_RS14405 or BN990_RS15605 or BN990_RS16215 or BN990_RS07270 | -
Hydrogen-Peroxide:Hydrogen-Peroxide Oxidoreductase Ec:1.11.1.6 | 2 Hydrogen peroxide -> 2 H2O + O2 | cytosol | 1.11.1.6 | BN990_RS16775 or BN990_RS13135 or BN990_RS02050 or BN990_RS02045 or BN990_RS15415 | -

Genes: BN990_RS09310, BN990_RS13580, BN990_RS09870, BN990_RS07235, BN990_RS14880, BN990_RS02160, BN990_RS08085, BN990_RS14405, BN990_RS15605, BN990_RS16215, BN990_RS07270, BN990_RS16775, BN990_RS13135, BN990_RS02050, BN990_RS02045, BN990_RS15415